Fatty acid beta-oxidation in Cryoendolithus antarcticus

Class: Lipid metabolism. Proteins placed by automatic annotation (unreviewed entries).

Member: enoyl-CoA hydratase 2 (EC 4.2.1.119); (3R)-hydroxyacyl-CoA dehydrogenase (EC 1.1.1.n12). Genes: B0A48_12053 (A0A1V8STQ5), B0A48_09097 (A0A1V8T1Z0)
  a (3R)-3-hydroxyacyl-CoA = a (2E)-enoyl-CoA + H2O [RHEA:26526]
  a (3R)-3-hydroxyacyl-CoA + NAD(+) = a 3-oxoacyl-CoA + NADH + H(+) [RHEA:32711]
Other members. Genes: B0A48_17133 (A0A1V8SCB6), B0A48_08615 (A0A1V8T3N5)
